One subsystem of EMBL GEMs Bavariicoccus seileri DSM 19936, a genome-scale metabolic model of Bavariicoccus seileri DSM 19936: 3 reactions and 2 genes.
The model file names no subsystems; reactions are grouped by the subsystem or pathway that their identifiers have in BiGG, VMH, KEGG or MetaCyc, so a group may be only a fragment of its pathway.

reaction | equation | compartment | EC | gene rule | PMID
Glycerate kinase | ATP + (R)-Glycerate -> 3-Phospho-D-glycerate + ADP + H+ | cytosol | 2.7.1.31 | WP_026501729.1 | -
Glycolate dehydrogenase (NAD) | Glyoxylate + H+ + NADH -> Glycolate + NAD+ | cytosol | 1.1.1.79 | WP_022795316.1 | -
Glycolate dehydrogenase (NADP) | Glyoxylate + H+ + NADPH -> Glycolate + NADP+ | cytosol | 1.1.1.79 | WP_022795316.1 | -

Subsystem: Glyoxylate Metabolism